MapMan bin: Protein biosynthesis > mRNA quality control > NGD No-Go Decay > peptidyl-tRNA hydrolase (VMS1)
Species: Glycine max
Database: MapMan bin assignment (PLAZA 5.0)
Identifier: 17.3.3.3
Parent bin: Protein biosynthesis > mRNA quality control > NGD No-Go Decay

Genes assigned to this bin (2):
- LOC100808912 (ankyrin repeat and zinc finger domain-containing protein 1)
- LOC100527709 (ankyrin repeat-containing protein)
